A KEGG organism pathway
Organism: Rugosibacter aromaticivorans (Prokaryotes > Bacteria > Betaproteobacteria > Rugosibacter)
The steps and any description are KEGG's general ones. This genome's genes are matched to them by orthology.

Reactions:
  Malonyl-CoA + Acyl-carrier protein => Malonyl-[acyl-carrier protein]. Malonyl-CoA + Acyl-carrier protein <=> CoA + Malonyl-[acyl-carrier protein] (R01626, EC 2.3.1.39). Catalysed by [acyl-carrier-protein] S-malonyltransferase: PG1C_07695.
  Apo-[acyl-carrier protein] => Acyl-carrier protein. CoA + Apo-[acyl-carrier protein] <=> Adenosine 3',5'-bisphosphate + Acyl-carrier protein (R01625, EC 2.7.8.7). Catalysed by holo-[acyl-carrier protein] synthase: PG1C_07600.

Other genes on the map:
  PG1C_07685: acyl carrier protein [K02078]
  PG1C_10935: acyl carrier protein [K02078]

This pathway is Mycolic acid biosynthesis - Rugosibacter aromaticivorans.
KEGG pathway rbu00074
Class: Metabolism > Lipid metabolism
